D-tagatose 6-phosphate degradation in Trichococcus shcherbakoviae subsp. psychrophilus

Class: Carbohydrate metabolism. Proteins placed by automatic annotation (unreviewed entries).

Sub-pathway: D-glyceraldehyde 3-phosphate and glycerone phosphate from D-tagatose 6-phosphate
Step 1 of 2: tagatose-6-phosphate kinase (EC 2.7.1.144). Genes: lacC (FHK04_12990, A0A5C5E5B7), pfkB (FHK04_11380, A0A5C5E815)
  D-tagatofuranose 6-phosphate + ATP = D-tagatofuranose 1,6-bisphosphate + ADP + H(+) [RHEA:12420]
Step 2 of 2: tagatose-bisphosphate aldolase (EC 4.1.2.40). Genes: lacD (FHK04_12995, A0A5C5E6E9)
  D-tagatofuranose 1,6-bisphosphate = D-glyceraldehyde 3-phosphate + dihydroxyacetone phosphate [RHEA:22948]
